Organism: Triticum urartu
Source: WheataCyc enzyme list, placed on PMN pathways by enzyme name (computationally predicted pathway/genome database)

Steps:
1. a (2R,3S,4S)-leucoanthocyanidin + 2-oxoglutarate + dioxygen => a (4S)- 2,3-dehydroflavan-3,4-diol + succinate + CO2 + H2O (EC 1.14.20.4)
   enzyme: Anthocyanidin synthase, encoded by TuG1812G0600003097.01, TuG1812G0100000877.01, TuG1812G0500001828.01, TuG1812G0300003907.01
2. a (4S)- 2,3-dehydroflavan-3,4-diol + H+ => an anthocyanidin with a 3-hydroxy group + H2O (spontaneous)
3. an anthocyanidin with a 3-hydroxy group + 2 NAD(P)H + H+ => a (2R,3R)-flavan-3-ol + 2 NAD(P)+ (EC 1.3.1.77)
   enzyme: anthocyanidin reductase, encoded by TuG1812G0700005424.01
4. a (2R,3R)-flavan-3-ol + UDP-α-D-glucose => a (2R,3R)-flavan-3-ol-3'-O-glucoside + UDP + H+ (EC 2.4.1)
   no enzyme is linked to this step in the database
5. a (2R,3S,4S)-leucoanthocyanidin + NADPH + H+ => a (2R,3S)-flavan-3-ol + NADP+ + H2O (EC 1.17.1.3)
   enzyme: leucoanthocyanidin reductase, encoded by TuG1812G0400002560.01
6. a (2R,3S)-flavan-3-ol + UDP-α-D-glucose => a (2R,3S)-flavan-3-ol-3'-O-glucoside + UDP + H+ (EC 2.4.1)
   no enzyme is linked to this step in the database
7. a (2R,3R)-flavan-3-ol-3'-O-glucoside + a (2R,3S)-flavan-3-ol-3'-O-glucoside + dioxygen => a proanthocyanidin + 2 H2O + 2 β-D-glucopyranose
   no enzyme is linked to this step in the database
   follows step 4

Genes (6): TuG1812G0600003097.01, TuG1812G0100000877.01, TuG1812G0500001828.01, TuG1812G0300003907.01, TuG1812G0700005424.01, TuG1812G0400002560.01

The pathway described above is: proanthocyanidins biosynthesis from flavanols

Identifier: PWY-641
Pathway class: Proanthocyanidin Biosynthesis
Linked pathways: an anthocyanidin -> anthocyanin biosynthesis; (2R,3S,4S)-leucocyanidin -> leucopelargonidin and leucocyanidin biosynthesis; (2R,3S,4S)-leucopelargonidin -> leucopelargonidin and leucocyanidin biosynthesis
Evidence in the reference record: experimental
References: PMID 12376625, 12368498, 11549766, 11283341

Summary (from the reference record of this pathway):
Proanthocyanin biosynthesis occurs in Arabidopsis mainly in the seed coat. Proanthocyanidin is a condensed tannin, or polymeric flavonol.
